Clusters of the STRING functional association network
Organism: Klebsiella pneumoniae subsp. pneumoniae MGH 78578
Each line gives the genes, then the name.

apaG, ksgA, pdxA, surA, ppiD, ppiC, ppiC-2 -> Peptidyl-prolyl cis-trans isomerase, PpiC-type, and PdxA family
degP, hlpA, phoE, tsx, ybgC, tolQ, tolR, tolA, tolB, pal, ybgF, ompF, KPN_00957, ompA, KPN_02070, KPN_02105, tonB, KPN_02304, KPN_02580, ompC, yfiR, yfiN, yfiB, tolB-2, exbD, exbB, yiaD, btuB, fhuF -> Mixed, incl. Pore complex, and OmpA-like domain
degP, phoE, tsx, ybgC, tolQ, tolR, tolA, tolB, pal, ybgF, ompF, KPN_00957, ompA, KPN_02070, KPN_02105, tonB, KPN_02304, KPN_02580, ompC, tolB-2, exbD, exbB, btuB, fhuF -> Mixed, incl. Pore complex, and Molecular transducer activity
ybgC, tolQ, tolR, tolA, tolB, pal, ybgF, KPN_02070, KPN_02105, tonB, KPN_02304, exbD, exbB, fhuF -> Mixed, incl. Bacteriocin transport, and TonB/TolA, C-terminal
KPN_02070, tonB, KPN_02304, exbD, exbB, fhuF -> Mixed, incl. TonB/TolA, C-terminal, and MotA/TolQ/ExbB proton channel
ybgC, tolQ, tolR, tolB, pal, ybgF -> Mixed, incl. Bacteriocin transport, and WD40-like beta propeller
degP, phoE, tsx, ompF, KPN_00957, ompA, KPN_02580, ompC, tolB-2, btuB -> Pore complex, and Peptidase S1C, Do
degP, phoE, tsx, ompA, ompC -> Porin, Gram-negative type, conserved site, and Peptidase S1C, Do
hlpA, yfiR, yfiN, yfiB, yiaD -> OmpA-like domain, and Protein maturation by protein folding
rof, yaeP, yaeQ, yaeJ, cutF, ybjJ, ybjK, lolB, cspC, yfhD, yfiA, ygdL, mltA, yjjK, slt, trpR -> Mixed, incl. Transglycosylase SLT domain, and Ribosome binding
rof, yaeP, yaeQ, yaeJ, cutF, ybjJ, ybjK, lolB, cspC, yfiA -> Mixed, incl. Transcription antitermination, and Cytosolic ribosome
rof, yaeP, yaeQ, yaeJ, cutF -> Mixed, incl. Stress response to metal ion, and Peptide chain release factor class I
ybjJ, ybjK, lolB, cspC, yfiA -> Mixed, incl. Cytosolic ribosome, and Lipoprotein localisation LolA/LolB/LppX
yfhD, ygdL, mltA, yjjK, slt, trpR -> Mixed, incl. Transglycosylase SLT domain, and RlpA-like domain superfamily
ydjN, ydjM, purR, yebA, yeiB, nepI -> Mixed, incl. Peptidase family M23, and Sodium:dicarboxylate symporter family
yedD, KPN_04307, dapF, yigA, xerC, yigB, corA, KPN_04613, ytfL, ytfM, ytfN, ytfP -> Mostly uncharacterized, incl. DNA integration, and CNNM, transmembrane domain
KPN_04307, dapF, yigA, xerC, yigB -> Mixed, incl. DNA integration, and Amino-acid racemase activity
KPN_04613, ytfL, ytfM, ytfN, ytfP -> Mixed, incl. CNNM, transmembrane domain, and Gamma-glutamyl cyclotransferase-like
fic, yraL, yraM, yraN, yraO, yraP -> Mixed, incl. GmhA/DiaA, and rRNA 2-O-methylation
ybdQ, pspA, pspB, pspC, pspD, ycjX, ycjF, ynaF, ydaA, KPN_01588, yeaQ, ydiK, yecG, KPN_04319, pldB, yigL, yigM -> Mixed, incl. UspA, and Response to virus
pspA, pspB, pspC, pspD, ycjX, ycjF -> Response to virus, and Regulation of cellular response to stress
rpsT, rpmF, rplY, rpsU, rpmH -> Mixed, incl. Ribosomal protein L25/Gln-tRNA synthetase, N-terminal, and Zinc-binding ribosomal protein
ybdQ, ynaF, ydaA, KPN_01588, yecG -> UspA
yaeF, yaiB, ybjC-2, nfsA, rimK, ybjN, yccR, hnr, yfiP, yihX, rbn, dtd, yiiD, KPN_04743 -> Mixed, incl. Regulation of cell projection assembly, and Post-translational protein modification
ybjC-2, nfsA, rimK, ybjN, yihX, rbn, dtd, yiiD -> Mixed, incl. Bioluminescence, and Response to lipid
yaeF, yaiB, yccR, hnr, yfiP, KPN_04743 -> Mixed, incl. JmjC domain, and Anti-sigma factor antagonist activity
yabJ, thiP, tbpA, KPN_00069, setA, ybjL, grxA, ybjE, yccS, yccF, sanA, yhhQ -> Mixed, incl. Thiamine transport, and Sugar efflux
grxA, ybjE, yccS, yccF, yhhQ -> Mixed, incl. Glutaredoxin subgroup, and Basic amino acid transport
yabJ, thiP, tbpA, KPN_00069, setA -> Thiamine transport, and Sugar efflux
yhjT, KPN_00318, sbmA, yaiW, ycbZ, norM, asr-2, KPN_02050, KPN_02355, yeeO, yeeA, yfeZ, ypeA, dinF -> Mixed, incl. Multi antimicrobial extrusion protein, and Protein of unknown function DUF535
KPN_02050, KPN_02355, yeeA, yfeZ, ypeA -> Protein of unknown function DUF535, and Para-hydroxybenzoic acid efflux pump subunit AaeB/fusaric acid resistance protein
ycbZ, norM, asr-2, yeeO, dinF -> Multi antimicrobial extrusion protein, and Lon protease
ydbH, ynbE, ydbL, feaR, feaB, tynA -> Mixed, incl. Oxidoreductase activity, acting on the CH-NH2 group of donors, oxygen as acceptor, and Styrene degradation
lpxC, yadE, lpxD, fabZ, lpxA, lpxB, gmhB, lpcA, lpxL, crcA, lpxK, kdsB, htrB, lpxP, KPN_01180, kdsA, msbB, KPN_02449, yeiU, KPN_02997, gutQ, rfaE, yrbH, yrbI, yfbJ, yfbJ-2, arnT, yfbH, yfbG, yfbF, yfbE, yhjW, KPN_03960, hldD, waaF, waaC, waaL, wabN, waaQ, wabG, wabH, KPN_03971, waaA, waaE, coaD -> Lipopolysaccharide biosynthesis, and Lipid A biosynthesis
lpxC, lpxD, fabZ, lpxA, lpxB, gmhB, lpcA, lpxL, lpxK, kdsB, htrB, lpxP, KPN_01180, kdsA, KPN_02449, gutQ, rfaE, yrbH, yrbI, hldD, waaF, waaC, waaL, wabN, waaQ, wabG, wabH, KPN_03971, waaA, waaE, coaD -> Lipopolysaccharide biosynthesis
gmhB, lpcA, rfaE, hldD, waaF, waaC, wabN, waaQ, wabG, wabH, KPN_03971, waaE, coaD -> Mixed, incl. Lipopolysaccharide core region metabolic process, and ADP-L-glycero-beta-D-manno-heptose metabolic process
wabN, waaQ, wabG, wabH, KPN_03971 -> Glycosyltransferase subfamily 4-like, N-terminal domain, and Glycosyltransferase like family 2
gmhB, lpcA, rfaE, hldD, waaF, waaC -> ADP-L-glycero-beta-D-manno-heptose metabolic process, and Glycosyl transferase, family 9
lpxC, lpxD, fabZ, lpxA, lpxB, lpxK, kdsB, kdsA, gutQ, yrbH, yrbI, waaA -> Lipid A biosynthesis, and KpsF-like, SIS domain
lpxK, kdsB, kdsA, gutQ, yrbH, yrbI, waaA -> KpsF-like, SIS domain, and Lipopolysaccharide biosynthesis
